Organism: Oryza barthii
Source: PlantRegMap (part 3 of 7)
Method: promoter scan with the factor's binding motif, no further support

Genes with the motif in their promoter, continued:
OBART03G12920, OBART03G12940, OBART03G12990, OBART03G13000, OBART03G13020, OBART03G13030, OBART03G13070, OBART03G13080, OBART03G13110, OBART03G13150, OBART03G13180, OBART03G13210, OBART03G13260, OBART03G13270, OBART03G13280, OBART03G13310, OBART03G13340, OBART03G13360, OBART03G13370, OBART03G13420, OBART03G13430, OBART03G13440, OBART03G13480, OBART03G13540, OBART03G13560,
OBART03G13580, OBART03G13590, OBART03G13600, OBART03G13620, OBART03G13670, OBART03G13690, OBART03G13710, OBART03G13730, OBART03G13770, OBART03G13780, OBART03G13790, OBART03G13800, OBART03G13830, OBART03G13840, OBART03G13860, OBART03G13870, OBART03G13880, OBART03G13910, OBART03G13920, OBART03G13960, OBART03G13970, OBART03G14010, OBART03G14050, OBART03G14100, OBART03G14110,
OBART03G14130, OBART03G14140, OBART03G14150, OBART03G14160, OBART03G14180, OBART03G14190, OBART03G14220, OBART03G14240, OBART03G14250, OBART03G14260, OBART03G14270, OBART03G14280, OBART03G14300, OBART03G14310, OBART03G14330, OBART03G14350, OBART03G14470, OBART03G14480, OBART03G14490, OBART03G14500, OBART03G14520, OBART03G14540, OBART03G14570, OBART03G14590, OBART03G14600,
OBART03G14640, OBART03G14670, OBART03G14680, OBART03G14690, OBART03G14700, OBART03G14730, OBART03G14750, OBART03G14780, OBART03G14790, OBART03G14800, OBART03G14810, OBART03G14850, OBART03G14890, OBART03G14910, OBART03G14970, OBART03G15000, OBART03G15040, OBART03G15050, OBART03G15080, OBART03G15130, OBART03G15190, OBART03G15200, OBART03G15210, OBART03G15220, OBART03G15250,
OBART03G15300, OBART03G15310, OBART03G15320, OBART03G15360, OBART03G15480, OBART03G15510, OBART03G15520, OBART03G15530, OBART03G15570, OBART03G15640, OBART03G15660, OBART03G15780, OBART03G15800, OBART03G15820, OBART03G15880, OBART03G15890, OBART03G15910, OBART03G15920, OBART03G15940, OBART03G15950, OBART03G15970, OBART03G15980, OBART03G16000, OBART03G16050, OBART03G16060,
OBART03G16070, OBART03G16100, OBART03G16150, OBART03G16160, OBART03G16170, OBART03G16190, OBART03G16200, OBART03G16240, OBART03G16250, OBART03G16270, OBART03G16280, OBART03G16290, OBART03G16330, OBART03G16350, OBART03G16380, OBART03G16400, OBART03G16460, OBART03G16490, OBART03G16540, OBART03G16550, OBART03G16570, OBART03G16580, OBART03G16590, OBART03G16600, OBART03G16610,
OBART03G16620, OBART03G16640, OBART03G16660, OBART03G16680, OBART03G16720, OBART03G16760, OBART03G16770, OBART03G16780, OBART03G16840, OBART03G16850, OBART03G16860, OBART03G16910, OBART03G16940, OBART03G16960, OBART03G16980, OBART03G17000, OBART03G17010, OBART03G17020, OBART03G17030, OBART03G17040, OBART03G17080, OBART03G17090, OBART03G17110, OBART03G17140, OBART03G17150,
OBART03G17170, OBART03G17210, OBART03G17240, OBART03G17270, OBART03G17280, OBART03G17290, OBART03G17300, OBART03G17310, OBART03G17320, OBART03G17330, OBART03G17340, OBART03G17350, OBART03G17400, OBART03G17460, OBART03G17470, OBART03G17480, OBART03G17490, OBART03G17500, OBART03G17520, OBART03G17530, OBART03G17540, OBART03G17560, OBART03G17590, OBART03G17610, OBART03G17630,
OBART03G17670, OBART03G17760, OBART03G17770, OBART03G17780, OBART03G17790, OBART03G17820, OBART03G17840, OBART03G17870, OBART03G17890, OBART03G17920, OBART03G17930, OBART03G17940, OBART03G17950, OBART03G17960, OBART03G17970, OBART03G18010, OBART03G18030, OBART03G18040, OBART03G18050, OBART03G18070, OBART03G18080, OBART03G18090, OBART03G18120, OBART03G18200, OBART03G18210,
OBART03G18220, OBART03G18230, OBART03G18240, OBART03G18250, OBART03G18260, OBART03G18290, OBART03G18300, OBART03G18370, OBART03G18410, OBART03G18420, OBART03G18430, OBART03G18440, OBART03G18450, OBART03G18470, OBART03G18500, OBART03G18510, OBART03G18520, OBART03G18530, OBART03G18540, OBART03G18550, OBART03G18600, OBART03G18610, OBART03G18620, OBART03G18680, OBART03G18740,
OBART03G18750, OBART03G18770, OBART03G18880, OBART03G18920, OBART03G18930, OBART03G18960, OBART03G19000, OBART03G19010, OBART03G19030, OBART03G19040, OBART03G19050, OBART03G19060, OBART03G19070, OBART03G19130, OBART03G19140, OBART03G19150, OBART03G19160, OBART03G19170, OBART03G19180, OBART03G19190, OBART03G19220, OBART03G19240, OBART03G19250, OBART03G19300, OBART03G19310,
OBART03G19320, OBART03G19330, OBART03G19370, OBART03G19380, OBART03G19400, OBART03G19410, OBART03G19430, OBART03G19440, OBART03G19450, OBART03G19460, OBART03G19470, OBART03G19480, OBART03G19490, OBART03G19530, OBART03G19540, OBART03G19570, OBART03G19580, OBART03G19660, OBART03G19780, OBART03G19810, OBART03G19840, OBART03G19850, OBART03G19910, OBART03G19920, OBART03G19950,
OBART03G19970, OBART03G19980, OBART03G20000, OBART03G20010, OBART03G20020, OBART03G20030, OBART03G20040, OBART03G20080, OBART03G20090, OBART03G20120, OBART03G20170, OBART03G20270, OBART03G20320, OBART03G20330, OBART03G20370, OBART03G20410, OBART03G20440, OBART03G20450, OBART03G20470, OBART03G20520, OBART03G20550, OBART03G20580, OBART03G20600, OBART03G20620, OBART03G20690,
OBART03G20710, OBART03G20740, OBART03G20760, OBART03G20800, OBART03G20900, OBART03G20960, OBART03G20980, OBART03G21000, OBART03G21020, OBART03G21050, OBART03G21100, OBART03G21110, OBART03G21130, OBART03G21140, OBART03G21150, OBART03G21160, OBART03G21170, OBART03G21210, OBART03G21230, OBART03G21290, OBART03G21310, OBART03G21370, OBART03G21410, OBART03G21440, OBART03G21520,
OBART03G21530, OBART03G21600, OBART03G21610, OBART03G21620, OBART03G21630, OBART03G21650, OBART03G21660, OBART03G21670, OBART03G21680, OBART03G21690, OBART03G21700, OBART03G21710, OBART03G21720, OBART03G21750, OBART03G21780, OBART03G21870, OBART03G21900, OBART03G21940, OBART03G21960, OBART03G21990, OBART03G22080, OBART03G22100, OBART03G22200, OBART03G22210, OBART03G22280,
OBART03G22400, OBART03G22410, OBART03G22420, OBART03G22430, OBART03G22490, OBART03G22500, OBART03G22510, OBART03G22520, OBART03G22580, OBART03G22600, OBART03G22610, OBART03G22630, OBART03G22660, OBART03G22670, OBART03G22740, OBART03G22750, OBART03G22780, OBART03G22790, OBART03G22810, OBART03G22820, OBART03G22830, OBART03G22860, OBART03G22890, OBART03G22910, OBART03G22920,
OBART03G22960, OBART03G22970, OBART03G22980, OBART03G22990, OBART03G23040, OBART03G23060, OBART03G23070, OBART03G23090, OBART03G23140, OBART03G23160, OBART03G23170, OBART03G23240, OBART03G23270, OBART03G23280, OBART03G23300, OBART03G23330, OBART03G23340, OBART03G23350, OBART03G23400, OBART03G23450, OBART03G23470, OBART03G23480, OBART03G23530, OBART03G23580, OBART03G23590,
OBART03G23600, OBART03G23620, OBART03G23650, OBART03G23660, OBART03G23670, OBART03G23710, OBART03G23880, OBART03G23940, OBART03G23950, OBART03G23970, OBART03G23980, OBART03G23990, OBART03G24060, OBART03G24070, OBART03G24090, OBART03G24100, OBART03G24120, OBART03G24130, OBART03G24140, OBART03G24210, OBART03G24310, OBART03G24340, OBART03G24390, OBART03G24400, OBART03G24420,
OBART03G24440, OBART03G24450, OBART03G24480, OBART03G24490, OBART03G24520, OBART03G24530, OBART03G24540, OBART03G24560, OBART03G24570, OBART03G24580, OBART03G24590, OBART03G24600, OBART03G24620, OBART03G24670, OBART03G24700, OBART03G24730, OBART03G24740, OBART03G24760, OBART03G24800, OBART03G24810, OBART03G24850, OBART03G24870, OBART03G24930, OBART03G24940, OBART03G24980,
OBART03G25050, OBART03G25070, OBART03G25080, OBART03G25120, OBART03G25130, OBART03G25140, OBART03G25160, OBART03G25180, OBART03G25210, OBART03G25230, OBART03G25250, OBART03G25260, OBART03G25270, OBART03G25330, OBART03G25340, OBART03G25350, OBART03G25420, OBART03G25460, OBART03G25490, OBART03G25530, OBART03G25570, OBART03G25600, OBART03G25620, OBART03G25650, OBART03G25700,
OBART03G25720, OBART03G25740, OBART03G25750, OBART03G25760, OBART03G25780, OBART03G25820, OBART03G25870, OBART03G25890, OBART03G25910, OBART03G25970, OBART03G25990, OBART03G26000, OBART03G26030, OBART03G26040, OBART03G26050, OBART03G26070, OBART03G26120, OBART03G26150, OBART03G26180, OBART03G26200, OBART03G26210, OBART03G26240, OBART03G26270, OBART03G26300, OBART03G26310,
OBART03G26370, OBART03G26390, OBART03G26500, OBART03G26510, OBART03G26530, OBART03G26540, OBART03G26560, OBART03G26580, OBART03G26590, OBART03G26600, OBART03G26670, OBART03G26700, OBART03G26740, OBART03G26760, OBART03G26780, OBART03G26830, OBART03G26860, OBART03G26870, OBART03G26920, OBART03G26940, OBART03G26960, OBART03G26970, OBART03G27000, OBART03G27020, OBART03G27030,
OBART03G27070, OBART03G27150, OBART03G27180, OBART03G27190, OBART03G27200, OBART03G27230, OBART03G27240, OBART03G27250, OBART03G27300, OBART03G27350, OBART03G27360, OBART03G27380, OBART03G27420, OBART03G27450, OBART03G27460, OBART03G27470, OBART03G27490, OBART03G27500, OBART03G27510, OBART03G27530, OBART03G27540, OBART03G27550, OBART03G27560, OBART03G27580, OBART03G27610,
OBART03G27640, OBART03G27660, OBART03G27670, OBART03G27690, OBART03G27700, OBART03G27720, OBART03G27750, OBART03G27760, OBART03G27780, OBART03G27790, OBART03G27820, OBART03G27840, OBART03G27860, OBART03G27880, OBART03G27910, OBART03G27920, OBART03G27950, OBART03G27990, OBART03G28000, OBART03G28040, OBART03G28090, OBART03G28140, OBART03G28160, OBART03G28190, OBART03G28220,
OBART03G28260, OBART03G28270, OBART03G28280, OBART03G28320, OBART03G28400, OBART03G28460, OBART03G28480, OBART03G28570, OBART03G28580, OBART03G28600, OBART03G28620, OBART03G28650, OBART03G28660, OBART03G28710, OBART03G28720, OBART03G28730, OBART03G28750, OBART03G28760, OBART03G28790, OBART03G28820, OBART03G28850, OBART03G28860, OBART03G28870, OBART03G28890, OBART03G28900,
OBART03G28940, OBART03G28970, OBART03G28980, OBART03G28990, OBART03G29000, OBART03G29010, OBART03G29030, OBART03G29040, OBART03G29080, OBART03G29090, OBART03G29110, OBART03G29140, OBART03G29190, OBART03G29210, OBART03G29260, OBART03G29270, OBART03G29280, OBART03G29320, OBART03G29330, OBART03G29360, OBART03G29390, OBART03G29450, OBART03G29510, OBART03G29570, OBART03G29600,
OBART03G29620, OBART03G29680, OBART03G29690, OBART03G29700, OBART03G29730, OBART03G29760, OBART03G29800, OBART03G29830, OBART03G29860, OBART03G29870, OBART03G29900, OBART03G29920, OBART03G29940, OBART03G29970, OBART03G29980, OBART03G30030, OBART03G30040, OBART03G30060, OBART03G30080, OBART03G30100, OBART03G30110, OBART03G30170, OBART03G30200, OBART03G30220, OBART03G30290,
OBART03G30310, OBART03G30320, OBART03G30350, OBART03G30380, OBART03G30410, OBART03G30430, OBART03G30470, OBART03G30490, OBART03G30500, OBART03G30510, OBART03G30540, OBART03G30560, OBART03G30570, OBART03G30580, OBART03G30590, OBART03G30670, OBART03G30710, OBART03G30750, OBART03G30780, OBART03G30790, OBART03G30810, OBART03G30850, OBART03G30870, OBART03G30890, OBART03G30920,
OBART03G30930, OBART03G30940, OBART03G30980, OBART03G30990, OBART03G31010, OBART03G31030, OBART03G31090, OBART03G31100, OBART03G31120, OBART03G31130, OBART03G31190, OBART03G31210, OBART03G31270, OBART03G31290, OBART03G31300, OBART03G31310, OBART03G31330, OBART03G31340, OBART03G31370, OBART03G31380, OBART03G31410, OBART03G31440, OBART03G31460, OBART03G31560, OBART03G31600,
OBART03G31640, OBART03G31650, OBART03G31700, OBART03G31750, OBART03G31780, OBART03G31790, OBART03G31800, OBART03G31810, OBART03G31820, OBART03G31840, OBART03G31910, OBART03G31930, OBART03G31960, OBART03G31970, OBART03G31980, OBART03G32020, OBART03G32050, OBART03G32080, OBART03G32100, OBART03G32120, OBART03G32140, OBART03G32170, OBART03G32210, OBART03G32220, OBART03G32280,
OBART03G32290, OBART03G32310, OBART03G32320, OBART03G32330, OBART03G32360, OBART03G32370, OBART03G32450, OBART03G32470, OBART03G32480, OBART03G32500, OBART03G32510, OBART03G32520, OBART03G32530, OBART03G32550, OBART03G32620, OBART03G32640, OBART03G32670, OBART03G32710, OBART03G32760, OBART03G32780, OBART03G32800, OBART03G32810, OBART03G32820, OBART03G32850, OBART03G32870,
OBART03G32880, OBART03G32890, OBART03G32910, OBART03G32930, OBART03G32950, OBART03G33030, OBART03G33050, OBART03G33060, OBART03G33140, OBART03G33170, OBART03G33190, OBART03G33210, OBART03G33220, OBART03G33230, OBART03G33250, OBART03G33260, OBART03G33310, OBART03G33330, OBART03G33360, OBART03G33370, OBART03G33390, OBART03G33410, OBART03G33420, OBART03G33450, OBART03G33460,
OBART03G33500, OBART03G33510, OBART03G33520, OBART03G33530, OBART03G33540, OBART03G33560, OBART03G33580, OBART03G33650, OBART03G33660, OBART03G33680, OBART03G33710, OBART03G33730, OBART03G33750, OBART03G33770, OBART03G33780, OBART03G33790, OBART03G33800, OBART03G33810, OBART03G33840, OBART03G33850, OBART03G33860, OBART03G33870, OBART03G33880, OBART03G33920, OBART03G33950,
OBART03G33980, OBART03G33990, OBART03G34000, OBART03G34010, OBART03G34030, OBART03G34050, OBART03G34120, OBART03G34210, OBART03G34230, OBART03G34290, OBART03G34300, OBART03G34310, OBART03G34320, OBART03G34330, OBART03G34340, OBART03G34350, OBART03G34370, OBART03G34380, OBART03G34410, OBART03G34440, OBART03G34450, OBART03G34460, OBART03G34510, OBART03G34520, OBART03G34530,
OBART03G34550, OBART03G34580, OBART03G34640, OBART03G34650, OBART03G34660, OBART03G34670, OBART03G34680, OBART03G34700, OBART03G34710, OBART03G34720, OBART03G34730, OBART03G34790, OBART03G34810, OBART03G34820, OBART03G34840, OBART03G34870, OBART03G34880, OBART03G34900, OBART03G34910, OBART03G34960, OBART03G34990, OBART03G35000, OBART03G35010, OBART03G35020, OBART03G35030,
OBART03G35040, OBART03G35130, OBART03G35180, OBART03G35210, OBART03G35260, OBART03G35270, OBART03G35280, OBART03G35310, OBART03G35320, OBART03G35350, OBART03G35390, OBART03G35400, OBART03G35410, OBART03G35420, OBART03G35450, OBART03G35480, OBART03G35490, OBART03G35500, OBART03G35530, OBART03G35540, OBART03G35620, OBART03G35640, OBART03G35670, OBART03G35700, OBART03G35710,
OBART03G35720, OBART03G35750, OBART03G35770, OBART03G35780, OBART03G35790, OBART03G35800, OBART03G35810, OBART03G35820, OBART03G35840, OBART03G35850, OBART03G35860, OBART03G35870, OBART03G35880, OBART03G35890, OBART03G35900, OBART03G35950, OBART03G35990, OBART03G36000, OBART03G36070, OBART03G36080, OBART03G36090, OBART03G36100, OBART03G36110, OBART03G36130, OBART03G36150,
OBART03G36160, OBART03G36230, OBART03G36250, OBART03G36260, OBART03G36270, OBART03G36330, OBART03G36360, OBART03G36370, OBART03G36380, OBART03G36430, OBART03G36440, OBART03G36450, OBART03G36460, OBART03G36470, OBART03G36490, OBART03G36500, OBART03G36530, OBART03G36560, OBART03G36570, OBART03G36650, OBART03G36670, OBART03G36680, OBART03G36690, OBART03G36700, OBART03G36710,
OBART03G36790, OBART03G36810, OBART03G36830, OBART03G36860, OBART03G36880, OBART03G36890, OBART03G36910, OBART03G36920, OBART03G36950, OBART03G36970, OBART03G36990, OBART03G37000, OBART03G37020, OBART03G37030, OBART03G37060, OBART03G37070, OBART03G37120, OBART03G37130, OBART03G37160, OBART03G37180, OBART03G37190, OBART03G37210, OBART03G37230, OBART03G37240, OBART03G37250,
OBART03G37270, OBART03G37280, OBART03G37290, OBART03G37340, OBART03G37350, OBART03G37360, OBART03G37370, OBART03G37390, OBART03G37450, OBART03G37480, OBART03G37490, OBART03G37550, OBART03G37560, OBART03G37590, OBART03G37620, OBART03G37640, OBART03G37660, OBART03G37670, OBART03G37680, OBART03G37690, OBART03G37710, OBART03G37730, OBART03G37740, OBART03G37770, OBART03G37800,
OBART03G37830, OBART03G37850, OBART03G37900, OBART03G37910, OBART03G37920, OBART03G37930, OBART03G37940, OBART03G38000, OBART03G38030, OBART03G38040, OBART03G38070, OBART03G38100, OBART03G38130, OBART03G38170, OBART03G38200, OBART03G38230, OBART03G38240, OBART03G38250, OBART03G38300, OBART03G38320, OBART03G38340, OBART03G38350, OBART03G38360, OBART03G38380, OBART03G38400,
OBART03G38460, OBART03G38470, OBART03G38480, OBART03G38490, OBART03G38500, OBART03G38510, OBART03G38520, OBART03G38530, OBART03G38550, OBART03G38600, OBART03G38630, OBART03G38670, OBART03G38680, OBART03G38710, OBART03G38720, OBART03G38760, OBART03G38820, OBART03G38830, OBART03G38840, OBART03G38850, OBART03G38870, OBART03G38880, OBART03G38890, OBART03G38910, OBART03G38930,
OBART03G38940, OBART03G39020, OBART03G39040, OBART03G39070, OBART03G39090, OBART03G39100, OBART03G39120, OBART03G39140, OBART03G39180, OBART03G39200, OBART03G39210, OBART03G39230, OBART03G39240, OBART03G39270, OBART03G39280, OBART03G39300, OBART03G39320, OBART03G39330, OBART03G39340, OBART03G39410, OBART03G39460, OBART03G39470, OBART03G39500, OBART03G39550, OBART03G39570,
OBART03G39590, OBART03G39600, OBART03G39630, OBART03G39640, OBART03G39670, OBART03G39680, OBART03G39690, OBART03G39710, OBART03G39720, OBART03G39730, OBART03G39770, OBART03G39810, OBART03G39830, OBART03G39840, OBART03G39900, OBART03G39940, OBART03G39960, OBART03G39980, OBART03G40000, OBART03G40030, OBART03G40060, OBART03G40090, OBART03G40110, OBART03G40130, OBART03G40140,
OBART03G40150, OBART03G40160, OBART03G40180, OBART03G40190, OBART03G40200, OBART03G40220, OBART03G40230, OBART03G40240, OBART03G40250, OBART03G40330, OBART03G40380, OBART03G40390, OBART03G40410, OBART03G40420, OBART03G40430, OBART03G40460, OBART03G40470, OBART03G40480, OBART03G40500, OBART03G40540, OBART03G40570, OBART03G40600, OBART03G40610, OBART03G40620, OBART03G40640,
OBART03G40670, OBART03G40680, OBART03G40690, OBART03G40700, OBART03G40730, OBART03G40740, OBART03G40750, OBART03G40780, OBART03G40830, OBART03G40900, OBART03G40930, OBART03G40950, OBART03G40980, OBART03G41020, OBART03G41050, OBART03G41100, OBART03G41110, OBART03G41120, OBART03G41130, OBART03G41140, OBART03G41150, OBART03G41170, OBART03G41190, OBART03G41200, OBART03G41210,
OBART03G41230, OBART03G41250, OBART03G41260, OBART03G41280, OBART03G41310, OBART03G41350, OBART03G41360, OBART03G41380, OBART03G41390, OBART03G41410, OBART03G41420, OBART03G41430, OBART03G41450, OBART03G41520, OBART03G41550, OBART03G41560, OBART03G41570, OBART03G41610, OBART03G41620, OBART03G41660, OBART03G41680, OBART03G41700, OBART03G41710, OBART03G41720, OBART03G41730,
OBART03G41740, OBART03G41760, OBART03G41780, OBART03G41810, OBART03G41850, OBART03G41890, OBART03G41900, OBART03G41910, OBART04G00060, OBART04G00080, OBART04G00130, OBART04G00140, OBART04G00150, OBART04G00160, OBART04G00170, OBART04G00200, OBART04G00230, OBART04G00290, OBART04G00300, OBART04G00310, OBART04G00420, OBART04G00430, OBART04G00470, OBART04G00490, OBART04G00520,
OBART04G00530, OBART04G00540, OBART04G00550, OBART04G00560, OBART04G00570, OBART04G00580, OBART04G00600, OBART04G00650, OBART04G00660, OBART04G00680, OBART04G00730, OBART04G00760, OBART04G00770, OBART04G00810, OBART04G00850, OBART04G00860, OBART04G00870, OBART04G00930, OBART04G00950, OBART04G00960, OBART04G00980, OBART04G00990, OBART04G01000, OBART04G01080, OBART04G01090,
OBART04G01190, OBART04G01290, OBART04G01340, OBART04G01360, OBART04G01370, OBART04G01380, OBART04G01390, OBART04G01400, OBART04G01410, OBART04G01470, OBART04G01530, OBART04G01550, OBART04G01700, OBART04G01740, OBART04G01810, OBART04G01870, OBART04G01880, OBART04G01920, OBART04G01950, OBART04G02020, OBART04G02080, OBART04G02090, OBART04G02100, OBART04G02180, OBART04G02190,
OBART04G02200, OBART04G02210, OBART04G02280, OBART04G02320, OBART04G02350, OBART04G02400, OBART04G02430, OBART04G02480, OBART04G02490, OBART04G02560, OBART04G02570, OBART04G02600, OBART04G02610, OBART04G02630, OBART04G02670, OBART04G02680, OBART04G02710, OBART04G02720, OBART04G02730, OBART04G02740, OBART04G02760, OBART04G02780, OBART04G02790, OBART04G02810, OBART04G02920,
OBART04G02970, OBART04G02980, OBART04G03000, OBART04G03010, OBART04G03060, OBART04G03080, OBART04G03090, OBART04G03130, OBART04G03160, OBART04G03210, OBART04G03220, OBART04G03240, OBART04G03330, OBART04G03340, OBART04G03350, OBART04G03400, OBART04G03410, OBART04G03450, OBART04G03560, OBART04G03660, OBART04G03690, OBART04G03720, OBART04G03790, OBART04G03850, OBART04G03960,
OBART04G03980, OBART04G04030, OBART04G04060, OBART04G04070, OBART04G04080, OBART04G04170, OBART04G04200, OBART04G04240, OBART04G04250, OBART04G04360, OBART04G04370, OBART04G04460, OBART04G04500, OBART04G04510, OBART04G04540, OBART04G04550, OBART04G04590, OBART04G04610, OBART04G04620, OBART04G04650, OBART04G04660, OBART04G04720, OBART04G04750, OBART04G04760, OBART04G04770,
OBART04G04820, OBART04G04840, OBART04G04890, OBART04G04930, OBART04G04990, OBART04G05010, OBART04G05030, OBART04G05040, OBART04G05050, OBART04G05170, OBART04G05180, OBART04G05190, OBART04G05210, OBART04G05250, OBART04G05260, OBART04G05270, OBART04G05280, OBART04G05310, OBART04G05340, OBART04G05380, OBART04G05410, OBART04G05430, OBART04G05440, OBART04G05470, OBART04G05480,
OBART04G05490, OBART04G05520, OBART04G05550, OBART04G05730, OBART04G05740, OBART04G05750, OBART04G05760, OBART04G05780, OBART04G05790, OBART04G05820, OBART04G05890, OBART04G05930, OBART04G05940, OBART04G05960, OBART04G05990, OBART04G06010, OBART04G06040, OBART04G06050, OBART04G06060, OBART04G06090, OBART04G06100, OBART04G06110, OBART04G06120, OBART04G06130, OBART04G06140,
OBART04G06160, OBART04G06180, OBART04G06200, OBART04G06210, OBART04G06240, OBART04G06260, OBART04G06290, OBART04G06300, OBART04G06320, OBART04G06330, OBART04G06380, OBART04G06430, OBART04G06440, OBART04G06450, OBART04G06470, OBART04G06530, OBART04G06560, OBART04G06590, OBART04G06680, OBART04G06690, OBART04G06710, OBART04G06790, OBART04G06820, OBART04G06830, OBART04G06840,
OBART04G06860, OBART04G06870, OBART04G06900, OBART04G06920, OBART04G06930, OBART04G07010, OBART04G07030, OBART04G07040, OBART04G07100, OBART04G07110, OBART04G07130, OBART04G07150, OBART04G07170, OBART04G07190, OBART04G07200, OBART04G07250, OBART04G07280, OBART04G07290, OBART04G07400, OBART04G07410, OBART04G07420, OBART04G07430, OBART04G07450, OBART04G07540, OBART04G07560,
OBART04G07570, OBART04G07590, OBART04G07650, OBART04G07700, OBART04G07740, OBART04G07760, OBART04G07780, OBART04G07790, OBART04G07860, OBART04G07880, OBART04G07890, OBART04G07900, OBART04G08030, OBART04G08190, OBART04G08200, OBART04G08210, OBART04G08250, OBART04G08260, OBART04G08270, OBART04G08280, OBART04G08290, OBART04G08310, OBART04G08330, OBART04G08350, OBART04G08360,
OBART04G08420, OBART04G08430, OBART04G08450, OBART04G08480, OBART04G08490, OBART04G08510, OBART04G08520, OBART04G08530, OBART04G08550, OBART04G08560, OBART04G08570, OBART04G08580, OBART04G08600, OBART04G08610, OBART04G08640, OBART04G08650, OBART04G08680, OBART04G08690, OBART04G08720, OBART04G08730, OBART04G08770, OBART04G08810, OBART04G08850, OBART04G08950, OBART04G09040,
OBART04G09070, OBART04G09080, OBART04G09120, OBART04G09200, OBART04G09260, OBART04G09330, OBART04G09360, OBART04G09380, OBART04G09400, OBART04G09420, OBART04G09500, OBART04G09530, OBART04G09580, OBART04G09590, OBART04G09670, OBART04G09680, OBART04G09720, OBART04G09730, OBART04G09760, OBART04G09790, OBART04G09900, OBART04G09940, OBART04G09980, OBART04G10030, OBART04G10060,
OBART04G10090, OBART04G10100, OBART04G10120, OBART04G10130, OBART04G10150, OBART04G10160, OBART04G10170, OBART04G10180, OBART04G10210, OBART04G10240, OBART04G10260, OBART04G10270, OBART04G10300, OBART04G10360, OBART04G10370, OBART04G10390, OBART04G10420, OBART04G10440, OBART04G10480, OBART04G10520, OBART04G10550, OBART04G10620, OBART04G10630, OBART04G10710, OBART04G10730,
OBART04G10760, OBART04G10780, OBART04G10810, OBART04G10820, OBART04G10840, OBART04G10850, OBART04G10870, OBART04G10920, OBART04G10950, OBART04G10970, OBART04G10980, OBART04G11050, OBART04G11070, OBART04G11130, OBART04G11170, OBART04G11210, OBART04G11280, OBART04G11300, OBART04G11330, OBART04G11370, OBART04G11400, OBART04G11420, OBART04G11490, OBART04G11500, OBART04G11510,
OBART04G11550, OBART04G11600, OBART04G11650, OBART04G11670, OBART04G11690, OBART04G11700, OBART04G11710, OBART04G11730, OBART04G11750, OBART04G11780, OBART04G11790, OBART04G11800, OBART04G11850, OBART04G11880, OBART04G11910, OBART04G11930, OBART04G11990, OBART04G12000, OBART04G12040, OBART04G12050, OBART04G12060, OBART04G12070, OBART04G12090, OBART04G12110, OBART04G12120,
OBART04G12140, OBART04G12150, OBART04G12170, OBART04G12180, OBART04G12200, OBART04G12220, OBART04G12230, OBART04G12240, OBART04G12250, OBART04G12320, OBART04G12330, OBART04G12350, OBART04G12360, OBART04G12370, OBART04G12390, OBART04G12400, OBART04G12450, OBART04G12480, OBART04G12500, OBART04G12540, OBART04G12600, OBART04G12620, OBART04G12630, OBART04G12670, OBART04G12710,
OBART04G12770, OBART04G12810, OBART04G12820, OBART04G12850, OBART04G12860, OBART04G12890, OBART04G12930, OBART04G12950, OBART04G12960, OBART04G12990, OBART04G13000, OBART04G13010, OBART04G13020, OBART04G13060, OBART04G13070, OBART04G13090, OBART04G13100, OBART04G13110, OBART04G13140, OBART04G13180, OBART04G13190, OBART04G13200, OBART04G13210, OBART04G13220, OBART04G13230,
OBART04G13280, OBART04G13330, OBART04G13340, OBART04G13360, OBART04G13380, OBART04G13390, OBART04G13400, OBART04G13420, OBART04G13450, OBART04G13460, OBART04G13470, OBART04G13480, OBART04G13540, OBART04G13550, OBART04G13560, OBART04G13570, OBART04G13580, OBART04G13600, OBART04G13610, OBART04G13620, OBART04G13630, OBART04G13640, OBART04G13650, OBART04G13670, OBART04G13690,
OBART04G13710, OBART04G13720, OBART04G13740, OBART04G13760, OBART04G13810, OBART04G13820, OBART04G13830, OBART04G13840, OBART04G13850, OBART04G13860, OBART04G13890, OBART04G13930, OBART04G13960, OBART04G13980, OBART04G14000, OBART04G14050, OBART04G14080, OBART04G14110, OBART04G14140, OBART04G14150, OBART04G14180, OBART04G14200, OBART04G14210, OBART04G14230, OBART04G14250,
OBART04G14320, OBART04G14330, OBART04G14350, OBART04G14380, OBART04G14440, OBART04G14480, OBART04G14490, OBART04G14520, OBART04G14530, OBART04G14570, OBART04G14580, OBART04G14590, OBART04G14600, OBART04G14620, OBART04G14680, OBART04G14760, OBART04G14790, OBART04G14800, OBART04G14810, OBART04G14820, OBART04G14850, OBART04G14860, OBART04G14870, OBART04G14880, OBART04G14890,
OBART04G14900, OBART04G14940, OBART04G14950, OBART04G15080, OBART04G15120, OBART04G15140, OBART04G15150, OBART04G15160, OBART04G15170, OBART04G15190, OBART04G15200, OBART04G15260, OBART04G15290, OBART04G15340, OBART04G15390, OBART04G15420, OBART04G15430, OBART04G15460, OBART04G15470, OBART04G15480, OBART04G15620, OBART04G15630, OBART04G15640, OBART04G15660, OBART04G15680,
OBART04G15690, OBART04G15730, OBART04G15760, OBART04G15790, OBART04G15800, OBART04G15810, OBART04G15820, OBART04G15830, OBART04G15840, OBART04G15860, OBART04G15990, OBART04G16000, OBART04G16010, OBART04G16020, OBART04G16060, OBART04G16070, OBART04G16090, OBART04G16100, OBART04G16120, OBART04G16140, OBART04G16160, OBART04G16170, OBART04G16180, OBART04G16190, OBART04G16200,
OBART04G16210, OBART04G16220, OBART04G16230, OBART04G16270, OBART04G16280, OBART04G16340, OBART04G16360, OBART04G16370, OBART04G16460, OBART04G16480, OBART04G16490, OBART04G16580, OBART04G16590, OBART04G16650, OBART04G16680, OBART04G16740, OBART04G16750, OBART04G16770, OBART04G16780, OBART04G16800, OBART04G16850, OBART04G16860, OBART04G16870, OBART04G16900, OBART04G16940,
OBART04G16970, OBART04G16980, OBART04G16990, OBART04G17060, OBART04G17100, OBART04G17210, OBART04G17280, OBART04G17300, OBART04G17310, OBART04G17350, OBART04G17370, OBART04G17410, OBART04G17430, OBART04G17440, OBART04G17460, OBART04G17500, OBART04G17560, OBART04G17620, OBART04G17630, OBART04G17640, OBART04G17710, OBART04G17750, OBART04G17770, OBART04G17780, OBART04G17790,
OBART04G17800, OBART04G17830, OBART04G17840, OBART04G17850, OBART04G17910, OBART04G17920, OBART04G17940, OBART04G17950, OBART04G17960, OBART04G17970, OBART04G18030, OBART04G18050, OBART04G18080, OBART04G18100, OBART04G18110, OBART04G18150, OBART04G18200, OBART04G18220, OBART04G18250, OBART04G18270, OBART04G18300, OBART04G18340, OBART04G18350, OBART04G18380, OBART04G18390,
OBART04G18410, OBART04G18430, OBART04G18440, OBART04G18450, OBART04G18460, OBART04G18490, OBART04G18520, OBART04G18550, OBART04G18560, OBART04G18570, OBART04G18600, OBART04G18610, OBART04G18630, OBART04G18680, OBART04G18690, OBART04G18720, OBART04G18730, OBART04G18780, OBART04G18790, OBART04G18820, OBART04G18830, OBART04G18840, OBART04G18870, OBART04G18900, OBART04G18910,
OBART04G18930, OBART04G18940, OBART04G18950, OBART04G18960, OBART04G18970, OBART04G18980, OBART04G19000, OBART04G19040, OBART04G19130, OBART04G19150, OBART04G19190, OBART04G19200, OBART04G19230, OBART04G19270, OBART04G19320, OBART04G19340, OBART04G19390, OBART04G19420, OBART04G19430, OBART04G19450, OBART04G19470, OBART04G19480, OBART04G19490, OBART04G19500, OBART04G19520,
OBART04G19530, OBART04G19560, OBART04G19570, OBART04G19590, OBART04G19610, OBART04G19740, OBART04G19750, OBART04G19760, OBART04G19790, OBART04G19810, OBART04G19960, OBART04G19970, OBART04G19980, OBART04G20070, OBART04G20080, OBART04G20090, OBART04G20140, OBART04G20170, OBART04G20180, OBART04G20210, OBART04G20220, OBART04G20260, OBART04G20290, OBART04G20320, OBART04G20340,
OBART04G20360, OBART04G20400, OBART04G20440, OBART04G20490, OBART04G20550, OBART04G20560, OBART04G20580, OBART04G20590, OBART04G20620, OBART04G20660, OBART04G20670, OBART04G20680, OBART04G20720, OBART04G20730, OBART04G20740, OBART04G20770, OBART04G20780, OBART04G20790, OBART04G20830, OBART04G20840, OBART04G20860, OBART04G20880, OBART04G20940, OBART04G20960, OBART04G20970,
OBART04G21030, OBART04G21070, OBART04G21100, OBART04G21150, OBART04G21160, OBART04G21210, OBART04G21290, OBART04G21330, OBART04G21400, OBART04G21450, OBART04G21500, OBART04G21600, OBART04G21640, OBART04G21700, OBART04G21720, OBART04G21730, OBART04G21740, OBART04G21750, OBART04G21780, OBART04G21790, OBART04G21840, OBART04G21860, OBART04G21960, OBART04G21970, OBART04G21980,
OBART04G22000, OBART04G22030, OBART04G22050, OBART04G22060, OBART04G22090, OBART04G22140, OBART04G22210, OBART04G22260, OBART04G22270, OBART04G22380, OBART04G22390, OBART04G22400, OBART04G22450, OBART04G22480, OBART04G22490, OBART04G22520, OBART04G22560, OBART04G22570, OBART04G22580, OBART04G22630, OBART04G22670, OBART04G22690, OBART04G22730, OBART04G22740, OBART04G22860

Regulon: OBART02G35950 targets
